Isoprenoid biosynthesis in Candidatus Giovannonibacteria bacterium

Genome GCA_016432405.1 (Other_Bacteria); 1 of 18 orthologous groups present.

- GlpA, Glycerol-3-phosphate dehydrogenase (COG0578; EC 1.1.5.3): HYW15_01495 (QQG42863.1, 647 aa)
  a quinone + sn-glycerol 3-phosphate = dihydroxyacetone phosphate + a quinol
Not found in this genome: GpsA (COG0240), DAK1 (COG2376), GldA (COG0371), PksG (COG3425), HMG1 (COG1257), ERG12 (COG1577), ERG8 (COG3890), MVD1 (COG3407), Idi (COG1443), LldD (COG1304), Dxr (COG0743), IspA (COG0142), IspD (COG1211), IspE (COG1947), IspF (COG0245), IspG (COG0821), IspH (COG0761)
